AGORA2 Neisseria flavescens NRL30031 H210: Aminosugar metabolism
Organism: Neisseria flavescens NRL30031 H210
6 reactions and 7 genes.
Reactions are grouped by the subsystem they have in other AGORA2 strains.

1. N-Acetylneuraminate 9-Phosphate Pyruvate-Lyase (Pyruvate-Phosphorylating) (ACNAM9PL), EC 2.5.1.57
   N-acetyl-D-mannosamine 6-phosphate(2-) + H2O + Phosphoenolpyruvate → N-Acetylneuraminate 9-phosphate + phosphate  (cytoplasm)
   Genes: metK

2. N-acetylneuraminate synthase (ACNAMS), EC 2.5.1.56, 4.1.3.19
   N-acetyl-D-mannosamine + H2O + Phosphoenolpyruvate → N-acetylneuraminate + phosphate  (cytoplasm)
   Genes: metK

3. Glutamine-Fructose-6-Phosphate Transaminase (GF6PTA), EC 2.6.1.16
   D-Fructose 6-phosphate + L-glutamine → D-Glucosamine 6-phosphate + L-glutamate  (cytoplasm)
   Genes: 546264.5.1586.peg

4. UDP-N-Acetylglucosamine Diphosphorylase (UAGDP), EC 2.7.7.23
   N-Acetyl-D-glucosamine 1-phosphate + H+ + UTP → Diphosphate + UDP-N-acetyl-alpha-D-glucosamine(2-)  (cytoplasm)
   Genes: 546264.5.1585_5_4.peg

5. UDP-N-acetylglucosamine acyltransferase (UAGAAT), EC 2.3.1.129
   (R)-3-Hydroxytetradecanoyl-[acyl-carrier protein] + UDP-N-acetyl-alpha-D-glucosamine(2-) ⇌ acyl carrier protein + UDP-3-O-(3-hydroxytetradecanoyl)-N-acetylglucosamine  (cytoplasm)
   Genes: NEIFLAOT_RS08765 or lpxA

6. UDP-N-acetylglucosamine 1-carboxyvinyltransferase (EC 2.5.1.7) (UAGCVT_r)
   Phosphoenolpyruvate + UDP-N-acetyl-alpha-D-glucosamine(2-) ⇌ phosphate + UDP-N-acetyl-3-O-(1-carboxyvinyl)-D-glucosamine  (cytoplasm)
   Genes: murA or NEIFLAOT_RS07685

Genes: metK, 546264.5.1586.peg, NEIFLAOT_RS08765, lpxA, murA, NEIFLAOT_RS07685, 546264.5.1585_5_4.peg